Haecon_GEMv03_fromWorm (haecon-GEM): Bile acid recycling
Organism: Haemonchus contortus
7 reactions and 8 genes.

reaction | equation | compartment | EC | gene rule | PMID
MAR01847 | H2O + sulfoglycolithocholate -> glycolithocholate + H+ + sulfate | cytosol | 3.1.6.2 | V3C99_011419 or V3C99_014604 or V3C99_014609 | 1606923, 10049998
MAR01853 | ATP [cytosol] + chenodiol [cytosol] + H2O [cytosol] -> ADP [cytosol] + chenodiol [extracellular] + H+ [cytosol] + Pi [cytosol] | several | - | V3C99_017265 | 14716480, 15209530, 15297262
MAR01868 | ATP [cytosol] + glycocholate [cytosol] + H2O [cytosol] -> ADP [cytosol] + glycocholate [extracellular] + H+ [cytosol] + Pi [cytosol] | several | - | V3C99_010198 or V3C99_011756 or V3C99_013539 or V3C99_017265 or V3C99_019165 | 12663868, 17404808, 11076396
MAR01870 | ATP [cytosol] + H2O [cytosol] + taurocholate [cytosol] -> ADP [cytosol] + H+ [cytosol] + Pi [cytosol] + taurocholate [extracellular] | several | - | V3C99_010198 or V3C99_011756 or V3C99_013539 or V3C99_017265 or V3C99_019165 | 12663868, 17404808, 11076396
MAR01872 | ATP [cytosol] + H2O [cytosol] + taurochenodeoxycholate [cytosol] -> ADP [cytosol] + H+ [cytosol] + Pi [cytosol] + taurochenodeoxycholate [extracellular] | several | - | V3C99_010198 or V3C99_011756 or V3C99_013539 or V3C99_017265 | 12663868, 17404808, 11076396
MAR01874 | ATP [cytosol] + glycochenodeoxycholate [cytosol] + H2O [cytosol] -> ADP [cytosol] + glycochenodeoxycholate [extracellular] + H+ [cytosol] + Pi [cytosol] | several | - | V3C99_010198 or V3C99_011756 or V3C99_013539 or V3C99_017265 | 12663868, 17404808, 11076396
MAR01896 | ATP [cytosol] + bilirubin-bisglucuronoside [cytosol] + H2O [cytosol] -> ADP [cytosol] + bilirubin-bisglucuronoside [extracellular] + H+ [cytosol] + Pi [cytosol] | several | - | V3C99_017265 | 16983557, 16847695